Organism: Solanum lycopersicum
Source: MapMan bin assignment (MapMan store resource 539)

Sulfate transporter (16):
ST1, LOC101251560, LOC101245940, LOC101267799, Solyc12g043030, ST2, LOC101253320, LOC101245923, LOC101246241, ST4.1, Solyc05g007980, Solyc12g006950, Solyc12g043040, LOC101256192, LOC101248282, LOC101264062

Molybdate transporter (2):
LOC101255480, Solyc10g084680

MapMan bin: Solute transport > carrier-mediated transport > APC superfamily > SulP family
Identifier: 24.2.3.1
Parent bin: Solute transport > carrier-mediated transport > APC superfamily
Child terms with annotated genes: Solute transport > carrier-mediated transport > APC superfamily > SulP family > sulfate transporter (SULTR) (16); Solute transport > carrier-mediated transport > APC superfamily > SulP family > molybdate transporter (MOT) (2)
